GMP biosynthesis in Borreliella lanei

Class: Purine metabolism. Proteins placed by automatic annotation (unreviewed entries).

Sub-pathway: GMP from XMP (L-Gln route)
Step 1 of 1: GMP synthase (glutamine-hydrolyzing) (EC 6.3.5.2). Genes: guaA (HNQ06_000963, A0A7W9ZBI4)
  XMP + L-glutamine + ATP + H2O = GMP + L-glutamate + AMP + diphosphate + 2 H(+) [RHEA:11680]
